D-galactosamine and N-acetyl-D-galactosamine degradation in Minicystis rosea
Subsystem of Minicystis-rosea (paromita98/RECONSTRUCTION-OF-GENOME-SCALE-METABOLIC-MODEL), a genome-scale metabolic model of Minicystis rosea. It holds 5 reactions and 1 gene.

1. N-Acetyl-D-glucosamine-6-phosphate amidohydrolase, EC 3.5.1.25, 3.5.1.80
   H2O + N-Acetyl-D-glucosamine 6-phosphate -> Acetate + D-Glucosamine phosphate  (cytosol)
   KEGG R02059; MetaNetX MNXR95528

2. N-Acetyl-D-galactosamine 6-phosphate amidohydrolase, EC 3.5.1.25, 3.5.1.80
   H2O + N-Acetyl-D-galactosamine 6-phosphate <-> Acetate + D-Galactosamine 6-phosphate  (cytosol)
   KEGG R05168; MetaNetX MNXR109369

3. rxn11877, EC 5.3.1.-
   H2O + D-Galactosamine 6-phosphate -> H+ + NH3 + D-Tagatose 6-phosphate  (cytosol)
   KEGG R08365; MetaNetX MNXR99931

4. ATP:D-tagatose-6-phosphate 1-phosphotransferase, EC 2.7.1.11
   ATP + D-Tagatose 6-phosphate -> H+ + ADP + D-Tagatose 1,6-biphosphate  (cytosol)
   Genes: NZ_CP016211_1_8790192_8789083
   KEGG R03236; MetaNetX MNXR102509

5. D-tagatose 1,6-bisphosphate D-glyceraldehyde-3-phosphate-lyase (glycerone-phosphate-forming), EC 4.1.2.40
   D-Tagatose 1,6-biphosphate <-> Glycerone-phosphate + Glyceraldehyde3-phosphate  (cytosol)
   KEGG R01069; MetaNetX MNXR104798